Adenosylcobalamin biosynthesis in Geothermobacter ehrlichii

Class: Cofactor biosynthesis. Proteins placed by automatic annotation (unreviewed entries).

Sub-pathway: cob(II)yrinate a,c-diamide from sirohydrochlorin (anaerobic route)
Step 6 of 10: cobalt-precorrin-5B (C(1))-methyltransferase (EC 2.1.1.195). Genes: cbiD (EDC39_10653, A0A5D3WJR3)
  Co-precorrin-5B + S-adenosyl-L-methionine = Co-precorrin-6A + S-adenosyl-L-homocysteine [RHEA:26285]
Step 10 of 10: cobyrinate a,c-diamide synthase (glutamine-hydrolyzing) (EC 6.3.5.11). Genes: cbiA (EDC39_10656, A0A5D3WJI5)
  cob(II)yrinate + 2 L-glutamine + 2 ATP + 2 H2O = cob(II)yrinate a,c diamide + 2 L-glutamate + 2 ADP + 2 phosphate + 2 H(+) [RHEA:26289]

Sub-pathway: adenosylcobalamin from cob(II)yrinate a,c-diamide
Step 2 of 7: corrinoid adenosyltransferase (EC 2.5.1.17). Genes: EDC39_1244 (A0A5D3WG74), EDC39_10945 (A0A5D3WJE4)
  2 cob(II)yrinate a,c diamide + reduced [electron-transfer flavoprotein] + 2 ATP = 2 adenosylcob(III)yrinate a,c-diamide + 2 triphosphate + oxidized [electron-transfer flavoprotein] + 3 H(+) [RHEA:11528]
  2 cob(II)alamin + reduced [electron-transfer flavoprotein] + 2 ATP = 2 adenosylcob(III)alamin + 2 triphosphate + oxidized [electron-transfer flavoprotein] + 3 H(+) [RHEA:28671]
Step 2 of 7: corrinoid adenosyltransferase (EC 2.5.1.17). Genes: EDC39_10661 (A0A5D3WI15)
  2 cob(II)alamin + reduced [electron-transfer flavoprotein] + 2 ATP = 2 adenosylcob(III)alamin + 2 triphosphate + oxidized [electron-transfer flavoprotein] + 3 H(+) [RHEA:28671]
  2 cob(II)yrinate a,c diamide + reduced [electron-transfer flavoprotein] + 2 ATP = 2 adenosylcob(III)yrinate a,c-diamide + 2 triphosphate + oxidized [electron-transfer flavoprotein] + 3 H(+) [RHEA:11528]
Step 5 of 7: adenosylcobinamide-phosphate guanylyltransferase (EC 2.7.7.62); adenosylcobinamide kinase (EC 2.7.1.156). Genes: EDC39_10660 (A0A5D3WJI7)
  adenosylcob(III)inamide phosphate + GTP + H(+) = adenosylcob(III)inamide-GDP + diphosphate [RHEA:22712]
  adenosylcob(III)inamide + ATP = adenosylcob(III)inamide phosphate + ADP + H(+) [RHEA:15769]
  adenosylcob(III)inamide + GTP = adenosylcob(III)inamide phosphate + GDP + H(+) [RHEA:15765]
Step 7 of 7: adenosylcobinamide-GDP ribazoletransferase (EC 2.7.8.26). Genes: cobS (EDC39_10658, A0A5D3WLP3)
  alpha-ribazole + adenosylcob(III)inamide-GDP = adenosylcob(III)alamin + GMP + H(+) [RHEA:16049]
  alpha-ribazole 5'-phosphate + adenosylcob(III)inamide-GDP = adenosylcob(III)alamin 5'-phosphate + GMP + H(+) [RHEA:23560]

Not placed at a step:
Member: threonine-phosphate decarboxylase (EC 4.1.1.81). Genes: EDC39_10647 (A0A5D3WMA2)
  O-phospho-L-threonine + H(+) = (R)-1-aminopropan-2-yl phosphate + CO2 [RHEA:11492]
Other members. Genes: EDC39_10654 (A0A5D3WHV2), EDC39_10651 (A0A5D3WI05), cobQ (EDC39_10649, A0A5D3WIY0), EDC39_10652 (A0A5D3WK54), cobD (EDC39_10648, A0A5D3WLN5), EDC39_103109 (A0A5D3WMF6)
